A KEGG organism pathway
Organism: Streptomyces buecherae (Prokaryotes > Bacteria > Actinomycetota > Streptomyces)
Genes are placed on KEGG's reference pathway by orthology. The organism may not use every step.

Interactions and regulation (reference wiring, genes placed by orthology)
  Key: -> activation, -| inhibition, => induced expression, =| repressed expression, --- binding, -+- dissociation, ..> indirect effect, -/- lost interaction, ... state change.
  Orthophosphate is linked to H7H31_19625 [senX3] (relation type not given)
  H7H31_19625 [senX3] -> H7H31_19630 [regX3] (phosphorylation)
  H7H31_19630 [regX3] => pstS/H7H31_24695 [pstS]; H7H31_19625 [senX3]
  Potassium cation -> H7H31_06955 [kdpD]
  H7H31_06955 [kdpD] -> H7H31_06950 [kdpE] (phosphorylation)
  H7H31_06950 [kdpE] => kdpA; kdpB; kdpC
  H7H31_25970 [desK]/H7H31_32695 [desK] -> H7H31_25960 [desR]/H7H31_32690 [desR] (phosphorylation)
  H7H31_19445 [mprB] -> H7H31_19440 [mprA] (phosphorylation)
  H7H31_19440 [mprA] => H7H31_10710 [pepD]/H7H31_16970 [pepD]/H7H31_19435 [pepD]
  CO is linked to H7H31_16650 [devS] (relation type not given)
  H7H31_16650 [devS] -> H7H31_15900 [devR] (phosphorylation)
  Nitric oxide is linked to H7H31_16650 [devS] (relation type not given)
  H7H31_24630 [mtrB]/H7H31_21665 [mtrB]/H7H31_22480 [mtrB] -> H7H31_22475 [mtrA] (phosphorylation)
  H7H31_22475 [mtrA] => dnaA
  H7H31_07970 [glnD] -> H7H31_07980 [glnB]
  H7H31_16200 [vanSAc] -> H7H31_16195 [vanRAc] (phosphorylation)
  H7H31_16195 [vanRAc] => vanA; H7H31_16180 [vanH]; vanX/H7H31_02100 [vanX]/H7H31_16470 [vanX]; H7H31_26240 [vanJ]

Genes
  H7H31_26050: alkaline phosphatase D family protein [K01113; EC 3.1.3.1]
  H7H31_27155: alkaline phosphatase D family protein [K01113; EC 3.1.3.1]
  H7H31_29495: alkaline phosphatase D family protein [K01113; EC 3.1.3.1]
  H7H31_01440: alkaline phosphatase D family protein [K01113; EC 3.1.3.1]
  H7H31_06025: alkaline phosphatase D family protein [K01113; EC 3.1.3.1]
  H7H31_09575: alkaline phosphatase D family protein [K01113; EC 3.1.3.1]
  H7H31_19625: two-component sensor histidine kinase [K07768; EC 2.7.13.3]
  H7H31_19630: response regulator transcription factor [K07776]
  H7H31_24695: substrate-binding domain-containing protein [K02040]
  pstS (H7H31_19090): phosphate ABC transporter substrate-binding protein PstS [K02040]
  whiG (H7H31_07860): RNA polymerase sigma factor WhiG [K02405]
  H7H31_06955: sensor histidine kinase KdpD [K07646; EC 2.7.13.3]
  H7H31_06950: response regulator transcription factor [K07667]
  kdpA (H7H31_06980): potassium-transporting ATPase subunit KdpA [K01546]
  kdpB (H7H31_06975): potassium-transporting ATPase subunit KdpB [K01547; EC 7.2.2.6]
  kdpC (H7H31_06970): potassium-transporting ATPase subunit KdpC [K01548]
  H7H31_27830: heme A synthase [K02259; EC 1.17.99.9]
  H7H31_19445: HAMP domain-containing histidine kinase [K07653; EC 2.7.13.3]
  H7H31_19440: response regulator transcription factor [K07669]
  H7H31_10710: trypsin-like peptidase domain-containing protein [K08372; EC 3.4.21.-]
  H7H31_16970: trypsin-like peptidase domain-containing protein [K08372; EC 3.4.21.-]
  H7H31_19435: trypsin-like peptidase domain-containing protein [K08372; EC 3.4.21.-]
  H7H31_24630: HAMP domain-containing histidine kinase [K07654; EC 2.7.13.3]
  H7H31_21665: HAMP domain-containing histidine kinase [K07654; EC 2.7.13.3]
  H7H31_22480: HAMP domain-containing histidine kinase [K07654; EC 2.7.13.3]
  H7H31_22475: response regulator transcription factor [K07670]
  dnaA (H7H31_16275): chromosomal replication initiator protein DnaA [K02313]
  H7H31_16200: HAMP domain-containing histidine kinase [K18351; EC 2.7.13.3]
  H7H31_16195: response regulator transcription factor [K18352]
  vanA (H7H31_16175): D-alanine--(R)-lactate ligase [K15739; EC 6.1.2.1]
  H7H31_16180: lactate dehydrogenase [K18347; EC 1.1.1.-]
  H7H31_02100: M15 family metallopeptidase [K08641; EC 3.4.13.22]
  vanX (H7H31_16170): D-Ala-D-Ala dipeptidase VanX [K08641; EC 3.4.13.22]
  H7H31_16470: M15 family metallopeptidase [K08641; EC 3.4.13.22]
  H7H31_26240: endonuclease/exonuclease/phosphatase family protein [K18353]
  H7H31_05450: CoA ester lyase [K01644; EC 4.1.3.34]
  H7H31_10045: NADP-dependent malic enzyme [K00027; EC 1.1.1.38]
  H7H31_22645: NAD-dependent malic enzyme [K00027; EC 1.1.1.38]
  H7H31_29485: nucleotide sugar dehydrogenase [K00066; EC 1.1.1.132]
  H7H31_23865: nitrate reductase subunit alpha [K00370; EC 1.7.5.1, 1.7.99.-]
  narH (H7H31_23860): nitrate reductase subunit beta [K00371; EC 1.7.5.1, 1.7.99.-]
  narI (H7H31_23850): respiratory nitrate reductase subunit gamma [K00374; EC 1.7.5.1, 1.7.99.-]
  narJ (H7H31_23855): nitrate reductase molybdenum cofactor assembly chaperone [K00373]
  H7H31_25970: sensor histidine kinase [K07778; EC 2.7.13.3]
  H7H31_32695: sensor histidine kinase [K07778; EC 2.7.13.3]
  H7H31_25960: response regulator transcription factor [K07693]
  H7H31_32690: response regulator transcription factor [K07693]
  H7H31_16650: GAF domain-containing protein [K07682; EC 2.7.13.3]
  H7H31_15900: response regulator transcription factor [K07695]
  H7H31_11480: hypothetical protein [K02651]
  cpaB (H7H31_11520): Flp pilus assembly protein CpaB [K02279]
  H7H31_11515: AAA family ATPase [K02282]
  H7H31_11505: CpaF family protein [K02283; EC 7.4.2.8]
  H7H31_17905: TadA family conjugal transfer-associated ATPase [K02283; EC 7.4.2.8]
  H7H31_11500: type II secretion system F family protein [K12510]
  H7H31_17910: type II secretion system F family protein [K12510]
  H7H31_11495: type II secretion system F family protein [K12511]
  H7H31_07970: [protein-PII] uridylyltransferase [K00990; EC 2.7.7.59]
  H7H31_07980: P-II family nitrogen regulator [K04751]
  glnA (H7H31_26320): type I glutamate--ammonia ligase [K01915; EC 6.3.1.2]
  glnA (H7H31_26535): type I glutamate--ammonia ligase [K01915; EC 6.3.1.2]
  H7H31_00255: glutamine synthetase [K01915; EC 6.3.1.2]
  H7H31_04735: glutamine synthetase [K01915; EC 6.3.1.2]
  H7H31_25865: acetyl-CoA C-acyltransferase [K00626; EC 2.3.1.9]
  H7H31_29920: acetyl-CoA C-acetyltransferase [K00626; EC 2.3.1.9]
  H7H31_09035: acetyl-CoA C-acetyltransferase [K00626; EC 2.3.1.9]
  H7H31_22000: acetyl-CoA C-acetyltransferase [K00626; EC 2.3.1.9]
  H7H31_08825: cation:dicarboxylase symporter family transporter [K11103]
  H7H31_15175: Crp/Fnr family transcriptional regulator [K10914]
  H7H31_17650: Crp/Fnr family transcriptional regulator [K10914]
  H7H31_17830: Crp/Fnr family transcriptional regulator [K10914]
  H7H31_10140: glutaminase [K01425; EC 3.5.1.2]
  H7H31_16635: cytochrome ubiquinol oxidase subunit I [K00425; EC 7.1.1.7]
  cydB (H7H31_16640): cytochrome d ubiquinol oxidase subunit II [K00426; EC 7.1.1.7]
  H7H31_09215: protein-tyrosine-phosphatase [K25307; EC 3.1.3.48]
  H7H31_23195: glycoside hydrolase family 6 protein [K01179; EC 3.2.1.4]
  H7H31_05130: glycoside hydrolase family 6 protein [K01179; EC 3.2.1.4]

Name of this pathway: Two-component system - Streptomyces buecherae
KEGG pathway sby02020
Class: Environmental Information Processing > Signal transduction
